EIF5A hypusination in Metallosphaera cuprina Ar-4

Class: Protein modification. Proteins placed by automatic annotation (unreviewed entries).

Member: deoxyhypusine synthase (EC 2.5.1.46). Genes: dys (Mcup_0476, F4G084)
  [eIF5A protein]-L-lysine + spermidine = [eIF5A protein]-deoxyhypusine + propane-1,3-diamine [RHEA:33299]
